# Porphyrin metabolism - Arcobacter aquimarinus
KEGG pathway aaqi00860
Organism: Arcobacter aquimarinus (Prokaryotes > Bacteria > Campylobacterota > Arcobacter)
The steps and any description are KEGG's general ones. This genome's genes are matched to them by orthology.
Class: Metabolism > Metabolism of cofactors and vitamins

Heme biosynthesis, plants and bacteria, glutamate => heme (module M00121, complete in this genome)
(1) L-Glutamate => L-Glutamyl-tRNA(Glu). tRNA(Glu) + L-Glutamate + ATP <=> L-Glutamyl-tRNA(Glu) + Diphosphate + AMP (R05578, EC 6.1.1.17). Catalysed by glutamyl-tRNA synthetase: gltX2 (AAQM_0060), gltX1 (AAQM_1278).
(2) L-Glutamyl-tRNA(Glu) => (S)-4-Amino-5-oxopentanoate. L-Glutamyl-tRNA(Glu) + NADPH + H+ <=> (S)-4-Amino-5-oxopentanoate + tRNA(Glu) + NADP+ (R04109, EC 1.2.1.70). Catalysed by glutamyl-tRNA reductase: hemA (AAQM_0450).
(3) (S)-4-Amino-5-oxopentanoate => 5-Aminolevulinate. 5-Aminolevulinate <=> (S)-4-Amino-5-oxopentanoate (R02272, EC 5.4.3.8). Catalysed by glutamate-1-semialdehyde 2,1-aminomutase: hemL (AAQM_1583).
(4) 5-Aminolevulinate => Porphobilinogen. 2 5-Aminolevulinate <=> Porphobilinogen + 2 H2O (R00036, EC 4.2.1.24). Catalysed by porphobilinogen synthase: hemB (AAQM_1391).
(5) Porphobilinogen => Hydroxymethylbilane. 4 Porphobilinogen + H2O <=> Hydroxymethylbilane + 4 Ammonia (R00084, EC 2.5.1.61). Catalysed by hydroxymethylbilane synthase: hemC (AAQM_0346).
(6) Hydroxymethylbilane => Uroporphyrinogen III. Hydroxymethylbilane <=> Uroporphyrinogen III + H2O (R03165, EC 4.2.1.75). Catalysed by uroporphyrinogen-III synthase: hemD (AAQM_1232).
(7) Uroporphyrinogen III => Coproporphyrinogen III. Uroporphyrinogen III <=> Coproporphyrinogen III + 4 CO2 (R03197, EC 4.1.1.37). Catalysed by uroporphyrinogen decarboxylase: hemE (AAQM_1956).
(8) Coproporphyrinogen III => Protoporphyrinogen IX. Coproporphyrinogen III + Oxygen <=> Protoporphyrinogen IX + 2 CO2 + 2 H2O (R03220, EC 1.3.3.3). Catalysed by coproporphyrinogen III oxidase: hemF (AAQM_1101). Alternatively: Coproporphyrinogen III + 2 S-Adenosyl-L-methionine <=> Protoporphyrinogen IX + 2 CO2 + 2 L-Methionine + 2 5'-Deoxyadenosine (R06895, EC 1.3.98.3). Catalysed by oxygen-independent coproporphyrinogen III oxidase: hemN2 (AAQM_1398).
(9) Protoporphyrinogen IX => Protoporphyrin. Protoporphyrinogen IX + 3 Acceptor <=> Protoporphyrin + 3 Reduced acceptor (R12605, EC 1.3.99.-). Catalysed by protoporphyrinogen IX oxidase: AAQM_0050.
(10) Protoporphyrin => Heme. Protoporphyrin + Fe2+ <=> Heme + 2 H+ (R00310, EC 4.98.1.1). Catalysed by protoporphyrin/coproporphyrin ferrochelatase: hemH1 (AAQM_0584), hemH2 (AAQM_1525).

Cobalamin biosynthesis, cobyrinate a,c-diamide => cobalamin (module M00122, partly present)
(1) Cob(II)yrinate a,c diamide => Adenosyl cobyrinate a,c diamide. Reaction R12184. No gene is listed for this step.
(2) Adenosyl cobyrinate a,c diamide => Adenosyl cobyrinate hexaamide. Adenosyl cobyrinate a,c diamide + 4 L-Glutamine + 4 ATP + 4 H2O <=> Adenosyl cobyrinate hexaamide + 4 L-Glutamate + 4 Orthophosphate + 4 ADP (R05225, EC 6.3.5.10). Catalysed by adenosylcobyric acid synthase: cbiP (AAQM_2325).
(3) Adenosyl cobyrinate hexaamide => Adenosyl cobinamide. ATP + Adenosyl cobyrinate hexaamide + (R)-1-Aminopropan-2-ol <=> ADP + Orthophosphate + Adenosyl cobinamide (R07302, EC 6.3.1.10). Catalysed by adenosylcobinamide-phosphate synthase: cbiB (AAQM_2323).
(4) Adenosyl cobinamide => Adenosyl cobinamide phosphate. Adenosyl cobinamide + ATP <=> Adenosyl cobinamide phosphate + ADP (R05221, EC 2.7.1.156). Catalysed by adenosylcobinamide kinase / adenosylcobinamide-phosphate guanylyltransferase: cobU (AAQM_2333). Alternatively: Adenosyl cobinamide + GTP <=> Adenosyl cobinamide phosphate + GDP (R06558, EC 2.7.1.156). Catalysed by adenosylcobinamide kinase / adenosylcobinamide-phosphate guanylyltransferase: cobU.
- Alternative to steps 3-4: Adenosyl cobyrinate hexaamide => Adenosyl cobinamide phosphate. Adenosyl cobyrinate hexaamide + D-1-Aminopropan-2-ol O-phosphate + ATP <=> Adenosyl cobinamide phosphate + ADP + Orthophosphate (R06529, EC 6.3.1.10). Catalysed by adenosylcobinamide-phosphate synthase: cbiB.
(5) Adenosyl cobinamide phosphate => Adenosine-GDP-cobinamide. Adenosyl cobinamide phosphate + GTP <=> Adenosine-GDP-cobinamide + Diphosphate (R05222, EC 2.7.7.62). Catalysed by adenosylcobinamide kinase / adenosylcobinamide-phosphate guanylyltransferase: cobU.
(6) New starting compound: Dimethylbenzimidazole => N1-(5-Phospho-alpha-D-ribosyl)-5,6-dimethylbenzimidazole. Reaction R04148. No gene is listed for this step.
(7) N1-(5-Phospho-alpha-D-ribosyl)-5,6-dimethylbenzimidazole => alpha-Ribazole. Reaction R04594. No gene is listed for this step.
(8) Adenosine-GDP-cobinamide + alpha-Ribazole => Cobamide coenzyme. Cobamide coenzyme + GMP <=> Adenosine-GDP-cobinamide + alpha-Ribazole (R05223, EC 2.7.8.26). Catalysed by adenosylcobinamide-GDP ribazoletransferase: cobS (AAQM_2332).

Further reactions
- Uroporphyrinogen III => Precorrin 2. 2 S-Adenosyl-L-methionine + Uroporphyrinogen III <=> 2 S-Adenosyl-L-homocysteine + Precorrin 2 (R03194, EC 2.1.1.107). Catalysed by uroporphyrin-III C-methyltransferase: cysG (AAQM_0415).
- Coproporphyrin III => Fe-coproporphyrin III. Fe-coproporphyrin III + 2 H+ <=> Coproporphyrin III + Fe2+ (R11329, EC 4.99.1.9). Catalysed by protoporphyrin/coproporphyrin ferrochelatase: hemH1, hemH2.
- Uroporphyrinogen I => Coproporphyrinogen I. Uroporphyrinogen I <=> Coproporphyrinogen I + 4 CO2 (R04972, EC 4.1.1.37). Catalysed by uroporphyrinogen decarboxylase: hemE.
- Fe2+ => Fe3+. Oxygen + 4 Fe2+ + 4 H+ <=> 4 Fe3+ + 2 H2O (R00078, EC 1.16.3.1). Catalysed by bacterioferritin: AAQM_0691.
- Heme => Biliverdin-IX-delta + Fe2+. Heme + 3 Reduced acceptor + 3 Oxygen <=> Biliverdin-IX-delta + CO + Fe2+ + 3 Acceptor + 3 H2O (R11816, EC 1.14.99.58). Catalysed by heme oxygenase (biliverdin-IX-beta and delta-forming): AAQM_1047.
- Heme => Biliverdin-IX-beta + Fe2+. Heme + 3 Reduced acceptor + 3 Oxygen <=> Biliverdin-IX-beta + CO + Fe2+ + 3 Acceptor + 3 H2O (R11817, EC 1.14.99.58). Catalysed by heme oxygenase (biliverdin-IX-beta and delta-forming): AAQM_1047.
- L-Threonine O-3-phosphate => D-1-Aminopropan-2-ol O-phosphate. L-Threonine O-3-phosphate <=> D-1-Aminopropan-2-ol O-phosphate + CO2 (R06530, EC 4.1.1.81). Catalysed by threonine-phosphate decarboxylase: cobD (AAQM_2331).

Modules complete in this genome
- Heme biosynthesis, plants and bacteria, glutamate => heme (M00121)
